# Vitamin B6 metabolism - Mesocricetus auratus (golden hamster)
KEGG pathway maua00750
Organism: Mesocricetus auratus (golden hamster) (Eukaryotes > Animals > Mammals > Rodents)
The steps and any description are KEGG's general ones. This genome's genes are matched to them by orthology.
Class: Metabolism > Metabolism of cofactors and vitamins

## Reactions
* 2-Oxo-3-hydroxy-4-phosphobutanoate <=> O-Phospho-4-hydroxy-L-threonine. O-Phospho-4-hydroxy-L-threonine + 2-Oxoglutarate <=> 2-Oxo-3-hydroxy-4-phosphobutanoate + L-Glutamate (R05085, EC 2.6.1.52). Catalysed by phosphoserine aminotransferase: Psat1 (101836566).
* Pyridoxine phosphate => Pyridoxal phosphate. Pyridoxine phosphate + Oxygen <=> Hydrogen peroxide + Pyridoxal phosphate (R00278, EC 1.4.3.5). Catalysed by pyridoxamine 5'-phosphate oxidase: Pnpo (101833423).
* Pyridoxal => Pyridoxal phosphate. ATP + Pyridoxal <=> ADP + Pyridoxal phosphate (R00174, EC 2.7.1.35). Catalysed by pyridoxine kinase: 106021180, 106023151.
* Pyridoxal phosphate => Pyridoxal. Pyridoxal phosphate + H2O <=> Pyridoxal + Orthophosphate (R00173, EC 3.1.3.74). Catalysed by pyridoxal phosphatase: Pdxp (101826074); pyridoxal phosphate phosphatase PHOSPHO2: Phospho2 (101843370).
* Pyridoxal => 4-Pyridoxate. Pyridoxal + Oxygen + H2O <=> 4-Pyridoxate + Hydrogen peroxide (R01709, EC 1.2.3.1). Catalysed by aldehyde oxidase: 101823275, 101823544, 101823809, 101842897.
* Pyridoxine <=> Pyridoxal. Pyridoxine + Oxygen <=> Pyridoxal + Hydrogen peroxide (R01711, EC 1.4.3.5). Catalysed by pyridoxamine 5'-phosphate oxidase: Pnpo.
* Pyridoxine => Pyridoxine phosphate. ATP + Pyridoxine <=> ADP + Pyridoxine phosphate (R01909, EC 2.7.1.35). Catalysed by pyridoxine kinase: 106021180, 106023151.
* Pyridoxine phosphate => Pyridoxine. Pyridoxine + Orthophosphate <=> Pyridoxine phosphate + H2O (R01911, EC 3.1.3.74). Catalysed by pyridoxal phosphatase: Pdxp; pyridoxal phosphate phosphatase PHOSPHO2: Phospho2.
* Pyridoxamine phosphate => Pyridoxal phosphate. Pyridoxamine phosphate + H2O + Oxygen <=> Pyridoxal phosphate + Ammonia + Hydrogen peroxide (R00277, EC 1.4.3.5). Catalysed by pyridoxamine 5'-phosphate oxidase: Pnpo.
* Pyridoxamine <=> Pyridoxal. Pyridoxamine + H2O + Oxygen <=> Pyridoxal + Ammonia + Hydrogen peroxide (R01710, EC 1.4.3.5). Catalysed by pyridoxamine 5'-phosphate oxidase: Pnpo.
* Pyridoxamine => Pyridoxamine phosphate. ATP + Pyridoxamine <=> ADP + Pyridoxamine phosphate (R02493, EC 2.7.1.35). Catalysed by pyridoxine kinase: 106021180, 106023151.
* Pyridoxamine phosphate => Pyridoxamine. Pyridoxamine + Orthophosphate <=> Pyridoxamine phosphate + H2O (R02494, EC 3.1.3.74). Catalysed by pyridoxal phosphatase: Pdxp; pyridoxal phosphate phosphatase PHOSPHO2: Phospho2.
